One subsystem of Gut microbiome atlas model msp_0967, a genome-scale metabolic model of unclassified Sutterella (metagenomic species pangenome msp_0967): 4 reactions.
The model file names no subsystems; reactions are grouped by the subsystem or pathway that their identifiers have in BiGG, VMH, KEGG or MetaCyc, so a group may be only a fragment of its pathway.

- L-Fuculose1-phosphate <=> Glycerone-phosphate + L-Lactaldehyde in the cytosol. L-Fuculose-1-phosphate lactaldehyde-lyase (EC 4.1.2.17), no gene assigned.
- D-fructose-1-phosphate => Glycerone-phosphate + D-Glyceraldehyde in the cytosol. D-Fructose 1-phosphate D-glyceraldehyde-3-phosphate-lyase (EC 4.1.2.13), no gene assigned.
- H+ + D-Mannose + Protein N-pros-phosphohistidine => D-mannose-6-phosphate + Protein histidine in the cytosol. Protein-N(pai)-phosphohistidine:sugar N(pai)-phosphotransferase (EC 2.7.1.69), no gene assigned.
- D-mannose-6-phosphate <=> D-Mannose1-phosphate in the cytosol. D-Mannose 6-phosphate 1,6-phosphomutase (EC 5.4.2.8), no gene assigned.

Subsystem: Fructose and mannose metabolism